Pathway: Ether lipid metabolism - Mercurialis annua (annual mercury)
KEGG pathway mean00565
Organism: Mercurialis annua (annual mercury) (Eukaryotes > Plants > Eudicots > Spurge family)
The steps and any description are KEGG's general ones. This genome's genes are matched to them by orthology.
Only part of this genome's gene assignments is listed here.
Class: Metabolism > Lipid metabolism

## Reactions
  O-1-Alk-1-enyl-2-acyl-sn-glycero-3-phosphoethanolamine => 1-(1-Alkenyl)-sn-glycero-3-phosphoethanolamine. O-1-Alk-1-enyl-2-acyl-sn-glycero-3-phosphoethanolamine + H2O <=> 1-(1-Alkenyl)-sn-glycero-3-phosphoethanolamine + Carboxylate (R07379, EC 3.1.1.4). Catalysed by secretory phospholipase A2: 126682716; TAG lipase / steryl ester hydrolase / phospholipase A2 / LPA acyltransferase: 126677477.
  O-1-Alk-1-enyl-2-acyl-sn-glycero-3-phosphoethanolamine => 1-Alkenyl-2-acylglycerol. O-1-Alk-1-enyl-2-acyl-sn-glycero-3-phosphoethanolamine + H2O <=> 1-Alkenyl-2-acylglycerol + Ethanolamine phosphate (R07381, EC 3.1.4.3). Catalysed by phospholipase C: 126654093, 126671544, 126671750, 126687365.
  O-1-Alk-1-enyl-2-acyl-sn-glycero-3-phosphoethanolamine <=> 1-Alkenyl-2-acylglycerol. O-1-Alk-1-enyl-2-acyl-sn-glycero-3-phosphoethanolamine + CMP <=> 1-Alkenyl-2-acylglycerol + CDP-ethanolamine (R07384, EC 2.7.8.1). Catalysed by ethanolaminephosphotransferase: 126673770.
  O-1-Alk-1-enyl-2-acyl-sn-glycero-3-phosphoethanolamine => 2-Acyl-1-(1-alkenyl)-sn-glycero-3-phosphate. O-1-Alk-1-enyl-2-acyl-sn-glycero-3-phosphoethanolamine + H2O <=> 2-Acyl-1-(1-alkenyl)-sn-glycero-3-phosphate + Ethanolamine (R07385, EC 3.1.4.4). Catalysed by phospholipase D1/2: 126653583, 126659642, 126668713, 126668922, 126670333, 126673489, 126678768, 126678769, 126679027, 126681029, 126686050, 126686559; phospholipase D3/4: 126667634.
  1-Organyl-2-lyso-sn-glycero-3-phosphocholine => 2-Acetyl-1-alkyl-sn-glycero-3-phosphocholine. Acetyl-CoA + 1-Organyl-2-lyso-sn-glycero-3-phosphocholine <=> CoA + 2-Acetyl-1-alkyl-sn-glycero-3-phosphocholine (R03437, EC 2.3.1.67). Catalysed by lysophosphatidylcholine acyltransferase / lyso-PAF acetyltransferase: 126660780, 126687212; lysophospholipid acyltransferase: 126678751.
  1-Organyl-2-lyso-sn-glycero-3-phosphocholine => 1-Radyl-2-acyl-sn-glycero-3-phosphocholine. Acyl-CoA + 1-Organyl-2-lyso-sn-glycero-3-phosphocholine <=> CoA + 1-Radyl-2-acyl-sn-glycero-3-phosphocholine (R03438, EC 2.3.1.23). Catalysed by lysophosphatidylcholine acyltransferase / lyso-PAF acetyltransferase: 126660780, 126687212.
  1-Radyl-2-acyl-sn-glycero-3-phosphocholine => 1-Organyl-2-lyso-sn-glycero-3-phosphocholine. 1-Radyl-2-acyl-sn-glycero-3-phosphocholine + H2O <=> 1-Organyl-2-lyso-sn-glycero-3-phosphocholine + Carboxylate (R07387, EC 3.1.1.4). Catalysed by secretory phospholipase A2: 126682716; TAG lipase / steryl ester hydrolase / phospholipase A2 / LPA acyltransferase: 126677477.
  1-Alkyl-2-acylglycerol => 1-Alkyl-2-acylglycerophosphoethanolamine. CDP-ethanolamine + 1-Alkyl-2-acylglycerol <=> CMP + 1-Alkyl-2-acylglycerophosphoethanolamine (R06364, EC 2.7.8.1). Catalysed by ethanolaminephosphotransferase: 126673770.
